# Prion disease - Macaca nemestrina (pig-tailed macaque)
KEGG pathway mni05020
Organism: Macaca nemestrina (pig-tailed macaque) (Eukaryotes > Animals > Mammals > Primates)
Derived from the reference map by orthology, which does not show that the pathway is active here.
Class: Human Diseases > Neurodegenerative disease

Interactions and regulation (reference wiring, genes placed by orthology)
Key: -> activation, -| inhibition, => induced expression, =| repressed expression, --- binding, -+- dissociation, ..> indirect effect, -/- lost interaction, ... state change.
PRNP ... PRNP
PRNP --- NCAM1/NCAM2; LAMC1
PRNP -> STIP1; FYN
PRNP -> SOD1/105492774 [SOD1] (indirect effect)
PRNP -| BAX (indirect effect)
STIP1 -> 3',5'-Cyclic AMP
3',5'-Cyclic AMP -> PRKACB/PRKACG/PRKACA
PRNP --- HSPA5
Calcium cation -> PPP3CB group (PPP3CB, PPP3CC, PPP3CA, PPP3R1, PPP3R2)
PPP3CB group -> BAD (dephosphorylation)
PRNP -| HSPA5
PRNP -> RYR1/RYR2/RYR3; ITPR1/ITPR2/ITPR3 (indirect effect)
HSPA5 -| EIF2AK3
EIF2AK3 -> EIF2S1
EIF2S1 -> ATF4
ATF4 => DDIT3
105493692 [CASP12] -> CASP3/105492342 [CASP3]
PRNP -| CACNA1B group (CACNA1B, CACNA1C, CACNA1D, CACNA1F, CACNA1S)
PRNP -| the complex of PSMA6 group (PSMA6, PSMA2, PSMA4, PSMA8, PSMA7, PSMA5, PSMA1, PSMA3, PSMB6, PSMB7, PSMB3, PSMB2, PSMB5, PSMB1, PSMB4) + PSMC2 group (PSMC2, PSMC1, PSMC4, PSMC6, PSMC3, PSMC5, PSMD2, PSMD1, PSMD3, PSMD9, PSMD12, PSMD11, PSMD6, PSMD7, PSMD13, PSMD4, PSMD14, PSMD8, ADRM1, SEM1, 105479073 [PSMC6])
APAF1 -> CASP9
CASP9 -> CASP3/105492342 [CASP3]
CYCS group (CYCS, 105477037 [CYC], 105477715 [CYC], 105485043 [CYC], 105486922 [CYC], 105487609 [CYC], 105491771 [CYC], 105495023 [CYC], 105495842 [CYC], 105497820 [CYC], 112428088 [CYC]) -> CASP9
PRNP ... PRNP
PRNP ... PRNP
PRNP -> NOTCH1 (indirect effect)
PRNP -> CAV1/CAV2/CAV3
CAV1/CAV2/CAV3 -> FYN
FYN -> PIK3CB group (PIK3CB, PIK3CD, PIK3CA, PIK3R1, PIK3R2, PIK3R3)
PIK3CB group -> PRKCD
PRKCD -> the complex of CYBB + CYBA + NCF1 + NCF2 + RAC1/RAC2 + NCF4
the complex of CYBB + CYBA + NCF1 + NCF2 + RAC1/RAC2 + NCF4 -> MAPK1/MAPK3
the complex of CYBB + CYBA + NCF1 + NCF2 + RAC1/RAC2 + NCF4 -> Hydrogen peroxide/Superoxide
MAPK1/MAPK3 -> CREB1 group (CREB1, ATF2, ATF4, CREB3L2, CREB3L1, CREB3, CREB3L3, CREB3L4, CREB5, ATF6B)
CREB1 group => EGR1
EGR1 => CCL5
PRNP -> GSK3B; CSNK2A2/CSNK2A1/CSNK2B
CSNK2A2/CSNK2A1/CSNK2B -| KIF5A group (KIF5A, KIF5B, KIF5C, KLC2, KLC3, KLC4, KLC1) (phosphorylation)
GSK3B -| KIF5A group (phosphorylation)

Genes
SDHA (105468985): LOW QUALITY PROTEIN: succinate dehydrogenase [ubiquinone] flavoprotein subunit, mitochondrial-like [K00234; EC 1.3.5.1]
SDHB (105483145): succinate dehydrogenase [ubiquinone] iron-sulfur subunit, mitochondrial [K00235; EC 1.3.5.1]
105480281: succinate dehydrogenase (ubiquinone) cytochrome b560 subunit [K00236]
105493055: succinate dehydrogenase (ubiquinone) cytochrome b560 subunit [K00236]
SDHC (105498215): succinate dehydrogenase cytochrome b560 subunit, mitochondrial isoform X1 [K00236]
SDHD (105493610): succinate dehydrogenase [ubiquinone] cytochrome b small subunit, mitochondrial isoform X1 [K00237]
UQCRFS1 (105487652): cytochrome b-c1 complex subunit Rieske, mitochondrial isoform X1 [K00411; EC 7.1.1.8]
105493947: cytochrome b-c1 complex subunit Rieske, mitochondrial-like [K00411; EC 7.1.1.8]
CYC1 (105488482): ubiquinol-cytochrome c reductase cytochrome c1 subunit [K00413]
UQCRC1 (105480413): cytochrome b-c1 complex subunit 1, mitochondrial [K00414]
UQCRC2 (105484999): cytochrome b-c1 complex subunit 2, mitochondrial [K00415]
105487134: ubiquinol-cytochrome c reductase subunit 6 [K00416]
UQCRH (105494962): ubiquinol-cytochrome c reductase subunit 6 [K00416]
UQCRB (105476105): ubiquinol-cytochrome c reductase subunit 7 [K00417]
UQCRQ (105467163): ubiquinol-cytochrome c reductase subunit 8 [K00418]
UQCR10 (105487255): ubiquinol-cytochrome c reductase subunit 9 [K00419]
105486029: ubiquinol-cytochrome c reductase subunit 10 [K00420]
PIK3CB (105469947): phosphatidylinositol 4,5-bisphosphate 3-kinase catalytic subunit beta isoform isoform X1 [K00922; EC 2.7.1.153]
PIK3CD (105478978): phosphatidylinositol 4,5-bisphosphate 3-kinase catalytic subunit delta isoform isoform X1 [K00922; EC 2.7.1.153]
PIK3CA (105489973): phosphatidylinositol 4,5-bisphosphate 3-kinase catalytic subunit alpha isoform [K00922; EC 2.7.1.153]
APAF1 (105463369): apoptotic protease-activating factor 1 isoform X1 [K02084]
105463398: F-type H+-transporting ATPase subunit b [K02127]
ATP5PB (105479212): ATP synthase F(0) complex subunit B1, mitochondrial [K02127]
ATP5MC1 (105472333): ATP synthase F(0) complex subunit C1, mitochondrial [K02128]
ATP5MC2 (105474261): ATP synthase F(0) complex subunit C2, mitochondrial [K02128]
ATP5MC3 (105483201): ATP synthase F(0) complex subunit C3, mitochondrial [K02128]
ATP5PF (105472806): ATP synthase-coupling factor 6, mitochondrial isoform X1 [K02131]
ATP5F1A (105499588): LOW QUALITY PROTEIN: ATP synthase subunit alpha, mitochondrial [K02132]
ATP5F1B (105474375): ATP synthase subunit beta, mitochondrial [K02133; EC 7.1.2.2]
ATP5F1D (105486269): ATP synthase subunit delta, mitochondrial [K02134]
ATP5F1E (105470572): ATP synthase subunit epsilon, mitochondrial [K02135]
ATP5F1C (105494347): ATP synthase subunit gamma, mitochondrial isoform X1 [K02136]
ATP5PO (105472691): ATP synthase subunit O, mitochondrial [K02137]
ATP5PD (105469147): ATP synthase subunit d, mitochondrial [K02138]
BAD (105469512): bcl2-associated agonist of cell death [K02158]
BAX (105478665): apoptosis regulator BAX isoform X1 [K02159]
CASP3 (105466747): LOW QUALITY PROTEIN: caspase-3 [K02187; EC 3.4.22.56]
105492342: caspase-3-like isoform X1 [K02187; EC 3.4.22.56]
105476209: cytochrome c oxidase subunit 4 [K02263]
COX4I2 (105496160): cytochrome c oxidase subunit 4 [K02263]
COX4I1 (105496797): cytochrome c oxidase subunit 4 [K02263]
105473724: cytochrome c oxidase subunit 5a [K02264]
COX5A (105490971): cytochrome c oxidase subunit 5a [K02264]
105472894: cytochrome c oxidase subunit 5b [K02265]
COX5B (105490054): cytochrome c oxidase subunit 5b [K02265]
COX6A2 (105482967): cytochrome c oxidase subunit 6a [K02266]
COX6A1 (105494743): cytochrome c oxidase subunit 6a [K02266]
105473956: cytochrome c oxidase subunit 6b [K02267]
COX6B2 (105488177): cytochrome c oxidase subunit 6b [K02267]
COX6C (105476076): cytochrome c oxidase subunit 6c [K02268]
112427459: cytochrome c oxidase subunit 6c [K02268]
COX7A2L (105464914): cytochrome c oxidase subunit 7a [K02270]
COX7A2 (105479441): cytochrome c oxidase subunit 7a [K02270]
COX7A1 (105495477): cytochrome c oxidase subunit 7a [K02270]
COX7B (105464285): cytochrome c oxidase subunit 7b [K02271]
105471304: cytochrome c oxidase subunit 7b [K02271]
COX7B2 (105487680): cytochrome c oxidase subunit 7b [K02271]
COX7C (105475022): cytochrome c oxidase subunit 7c [K02272]
105478123: cytochrome c oxidase subunit 7c [K02272]
105488184: cytochrome c oxidase subunit 7c [K02272]
112423181: cytochrome c oxidase subunit 7c [K02272]
112423470: cytochrome c oxidase subunit 7c [K02272]
112423489: cytochrome c oxidase subunit 7c [K02272]
112426783: cytochrome c oxidase subunit 7c [K02272]
112426926: cytochrome c oxidase subunit 7c [K02272]
112427042: cytochrome c oxidase subunit 7c [K02272]
COX8C (105467520): cytochrome c oxidase subunit 8 [K02273]
COX8A (105469497): cytochrome c oxidase subunit 8 [K02273]
NOTCH1 (105471936): Notch 1 [K02599]
PIK3R1 (105475205): phosphatidylinositol 3-kinase regulatory subunit alpha isoform X1 [K02649]
PIK3R2 (105488082): LOW QUALITY PROTEIN: phosphatidylinositol 3-kinase regulatory subunit beta [K02649]
PIK3R3 (105494953): LOW QUALITY PROTEIN: phosphatidylinositol 3-kinase regulatory subunit gamma [K02649]
PSMA1 (105486929): proteasome subunit alpha type-1 isoform X1 [K02725; EC 3.4.25.1]
PSMA2 (105494191): proteasome subunit alpha type-2 [K02726; EC 3.4.25.1]
PSMA3 (105473625): proteasome subunit alpha type-3 [K02727; EC 3.4.25.1]
PSMA4 (105493137): proteasome subunit alpha type-4 [K02728; EC 3.4.25.1]
PSMA5 (105479282): proteasome subunit alpha type-5 isoform X1 [K02729; EC 3.4.25.1]
PSMA6 (105477974): proteasome subunit alpha type-6 isoform X1 [K02730; EC 3.4.25.1]
PSMA8 (105465333): proteasome subunit alpha-type 8 [K02731; EC 3.4.25.1]
PSMA7 (105470544): proteasome subunit alpha type-7 [K02731; EC 3.4.25.1]
PSMB1 (105487625): proteasome subunit beta type-1 [K02732; EC 3.4.25.1]
PSMB2 (105494700): proteasome subunit beta type-2 [K02734; EC 3.4.25.1]
PSMB3 (105472272): proteasome subunit beta type-3 [K02735; EC 3.4.25.1]
PSMB4 (105497851): proteasome subunit beta type-4 [K02736; EC 3.4.25.1]
PSMB5 (105499617): proteasome subunit beta type-5 [K02737; EC 3.4.25.1]
PSMB6 (105472321): proteasome subunit beta type-6 isoform X1 [K02738; EC 3.4.25.1]
PSMB7 (105463905): proteasome subunit beta type-7 [K02739; EC 3.4.25.1]
PSMD2 (105480126): 26S proteasome regulatory subunit N1 [K03028]
PSMD4 (105497844): 26S proteasome regulatory subunit N10 [K03029]
PSMD14 (105483351): 26S proteasome non-ATPase regulatory subunit 14 [K03030]
PSMD8 (105495407): 26S proteasome regulatory subunit N12 [K03031]
PSMD1 (105474013): 26S proteasome regulatory subunit N2 [K03032]
PSMD3 (105472234): 26S proteasome regulatory subunit N3 [K03033]
PSMD12 (105469034): 26S proteasome regulatory subunit N5 [K03035]
PSMD11 (105485188): 26S proteasome regulatory subunit N6 [K03036]
PSMD6 (105483304): 26S proteasome regulatory subunit N7 [K03037]
PSMD7 (105491346): 26S proteasome regulatory subunit N8 [K03038]
PSMD13 (105494170): 26S proteasome regulatory subunit N9 [K03039]
PSMC2 (105475351): 26S proteasome regulatory subunit T1 [K03061]
PSMC1 (105467564): 26S proteasome regulatory subunit T2 [K03062]
PSMC4 (105495351): 26S proteasome regulatory subunit T3 [K03063]
105479073: 26S proteasome regulatory subunit T4 [K03064]
PSMC6 (105481813): 26S proteasome regulatory subunit T4 [K03064]
PSMC3 (105471689): 26S proteasome regulatory subunit T5 [K03065]
PSMC5 (105483033): 26S proteasome regulatory subunit T6 [K03066]
GSK3B (105470323): glycogen synthase kinase-3 beta isoform X1 [K03083; EC 2.7.11.26]
CSNK2A2 (105491514): casein kinase II subunit alpha' [K03097; EC 2.7.11.1]
CSNK2A1 (105496130): casein kinase II subunit alpha isoform X1 [K03097; EC 2.7.11.1]
CSNK2B (105497628): casein kinase II subunit beta isoform X1 [K03115]
TNF (105497642): tumor necrosis factor isoform X2 [K03156]
EIF2S1 (105472858): eukaryotic translation initiation factor 2 subunit 1 [K03237]
HSPA8 (105476325): heat shock cognate 71 kDa protein [K03283]
HSPA1L (105497606): heat shock 70 kDa protein 1-like [K03283]
HSPA1B (105497607): heat shock 70 kDa protein 1 isoform X1 [K03283]
HSPA6 (105498221): LOW QUALITY PROTEIN: heat shock 70 kDa protein 6 [K03283]
105498547: LOW QUALITY PROTEIN: heat shock cognate 71 kDa protein-like [K03283]
NDUFS1 (105468281): NADH-ubiquinone oxidoreductase 75 kDa subunit, mitochondrial [K03934; EC 7.1.1.2]
NDUFS2 (105498205): NADH dehydrogenase [ubiquinone] iron-sulfur protein 2, mitochondrial [K03935; EC 7.1.1.2]
NDUFS3 (105471693): NADH dehydrogenase [ubiquinone] iron-sulfur protein 3, mitochondrial [K03936; EC 7.1.1.2]
NDUFS4 (105499367): NADH dehydrogenase [ubiquinone] iron-sulfur protein 4, mitochondrial [K03937]
NDUFS5 (105494775): NADH dehydrogenase [ubiquinone] iron-sulfur protein 5 [K03938]
105494941: NADH dehydrogenase (ubiquinone) Fe-S protein 5 [K03938]
NDUFS6 (105463264): NADH dehydrogenase [ubiquinone] iron-sulfur protein 6, mitochondrial [K03939]
NDUFS7 (105486180): NADH dehydrogenase [ubiquinone] iron-sulfur protein 7, mitochondrial isoform X1 [K03940; EC 7.1.1.2]
NDUFS8 (105469699): NADH dehydrogenase [ubiquinone] iron-sulfur protein 8, mitochondrial isoform X1 [K03941; EC 7.1.1.2]
NDUFV1 (105469694): NADH dehydrogenase [ubiquinone] flavoprotein 1, mitochondrial [K03942; EC 7.1.1.2]
NDUFV2 (105478880): NADH dehydrogenase [ubiquinone] flavoprotein 2, mitochondrial isoform X3 [K03943; EC 7.1.1.2]
NDUFV3 (105472574): NADH dehydrogenase [ubiquinone] flavoprotein 3, mitochondrial isoform X1 [K03944]
NDUFA1 (105468400): NADH dehydrogenase [ubiquinone] 1 alpha subcomplex subunit 1 [K03945]
NDUFA2 (105467025): LOW QUALITY PROTEIN: NADH dehydrogenase [ubiquinone] 1 alpha subcomplex subunit 2 [K03946]
NDUFA3 (105497018): NADH dehydrogenase [ubiquinone] 1 alpha subcomplex subunit 3 isoform X3 [K03947]
COXFA4L2 (105474110): NADH dehydrogenase [ubiquinone] 1 alpha subcomplex subunit 4-like 2 [K03948]
COXFA4 (105475593): cytochrome c oxidase subunit NDUFA4 [K03948]
112426545: NADH dehydrogenase (ubiquinone) 1 alpha subcomplex subunit 4 [K03948]
112427778: NADH dehydrogenase (ubiquinone) 1 alpha subcomplex subunit 4 [K03948]
NDUFA5 (105475029): NADH dehydrogenase [ubiquinone] 1 alpha subcomplex subunit 5 [K03949]
105477409: NADH dehydrogenase (ubiquinone) 1 alpha subcomplex subunit 5 [K03949]
NDUFA6 (105464351): NADH dehydrogenase [ubiquinone] 1 alpha subcomplex subunit 6 [K03950]
NDUFA7 (105483089): NADH dehydrogenase [ubiquinone] 1 alpha subcomplex subunit 7 [K03951]
NDUFA8 (105487165): NADH dehydrogenase [ubiquinone] 1 alpha subcomplex subunit 8 [K03952]
NDUFA9 (105484157): NADH dehydrogenase [ubiquinone] 1 alpha subcomplex subunit 9, mitochondrial isoform X1 [K03953]
NDUFA10 (105473801): NADH dehydrogenase [ubiquinone] 1 alpha subcomplex subunit 10, mitochondrial isoform X1 [K03954]
NDUFAB1 (105485022): acyl carrier protein, mitochondrial [K03955]
105489133: NADH dehydrogenase (ubiquinone) 1 alpha/beta subcomplex 1, acyl-carrier protein [K03955]
105478989: NADH dehydrogenase (ubiquinone) 1 alpha subcomplex subunit 11 [K03956]
NDUFA11 (105484859): NADH dehydrogenase [ubiquinone] 1 alpha subcomplex subunit 11 [K03956]
NDUFB1 (105467540): LOW QUALITY PROTEIN: NADH dehydrogenase [ubiquinone] 1 beta subcomplex subunit 1 [K03957]
NDUFB2 (105471277): NADH dehydrogenase [ubiquinone] 1 beta subcomplex subunit 2, mitochondrial isoform X1 [K03958]
NDUFB3 (105468110): NADH dehydrogenase [ubiquinone] 1 beta subcomplex subunit 3 [K03959]
112426670: NADH dehydrogenase (ubiquinone) 1 beta subcomplex subunit 3 [K03959]
NDUFB4 (105470317): NADH dehydrogenase [ubiquinone] 1 beta subcomplex subunit 4 [K03960]
NDUFB5 (105489967): NADH dehydrogenase [ubiquinone] 1 beta subcomplex subunit 5, mitochondrial isoform X1 [K03961]
NDUFB6 (105485641): NADH dehydrogenase [ubiquinone] 1 beta subcomplex subunit 6 [K03962]
NDUFB7 (105497061): NADH dehydrogenase [ubiquinone] 1 beta subcomplex subunit 7 [K03963]
NDUFB8 (105478395): NADH dehydrogenase [ubiquinone] 1 beta subcomplex subunit 8, mitochondrial [K03964]
NDUFB9 (105468474): NADH dehydrogenase [ubiquinone] 1 beta subcomplex subunit 9 [K03965]
105471449: NADH dehydrogenase (ubiquinone) 1 beta subcomplex subunit 9 [K03965]
NDUFB10 (105485828): NADH dehydrogenase [ubiquinone] 1 beta subcomplex subunit 10 [K03966]
NDUFC1 (105493267): NADH dehydrogenase [ubiquinone] 1 subunit C1, mitochondrial [K03967]
NDUFC2 (105468808): NADH dehydrogenase [ubiquinone] 1 subunit C2 [K03968]
C1QA (105494405): complement C1q subcomponent subunit A [K03986]
C1QB (105494407): complement C1q subcomponent subunit B [K03987]
C1QC (105494406): complement C1q subcomponent subunit C [K03988]
C5 (105487149): complement C5 isoform X1 [K03994]
C6 (105487447): complement component 6 [K03995]
C7 (105487443): complement component 7 [K03996]
C8A (105495133): complement component 8 subunit alpha [K03997]
C8B (105495134): complement component 8 subunit beta [K03998]
C8G (105471955): complement component 8 subunit gamma [K03999]
C9 (105473109): complement component 9 [K04000]
PRKACB (105482741): cAMP-dependent protein kinase catalytic subunit beta isoform X1 [K04345; EC 2.7.11.11]
PRKACG (105491778): cAMP-dependent protein kinase catalytic subunit gamma [K04345; EC 2.7.11.11]
PRKACA (105498103): cAMP-dependent protein kinase catalytic subunit alpha isoform X1 [K04345; EC 2.7.11.11]
PPP3CB (105466019): serine/threonine-protein phosphatase 2B catalytic subunit beta isoform isoform X1 [K04348; EC 3.1.3.16]
PPP3CC (105482080): serine/threonine-protein phosphatase 2B catalytic subunit gamma isoform isoform X1 [K04348; EC 3.1.3.16]
PPP3CA (105486352): serine/threonine-protein phosphatase 2B catalytic subunit alpha isoform isoform X1 [K04348; EC 3.1.3.16]
MAPK1 (105480656): LOW QUALITY PROTEIN: mitogen-activated protein kinase 1 [K04371; EC 2.7.11.24]
MAPK3 (105482882): mitogen-activated protein kinase 3 [K04371; EC 2.7.11.24]
ATF4 (105464416): cyclic AMP-dependent transcription factor ATF-4 [K04374]
IL1A (105471785): interleukin-1 alpha [K04383]
RAC1 (105497946): ras-related C3 botulinum toxin substrate 1 isoform X1 [K04392]
CASP9 (105473212): caspase-9 [K04399; EC 3.4.22.62]
MAPK10 (105479668): mitogen-activated protein kinase 10 isoform X1 [K04440; EC 2.7.11.24]
MAPK9 (105484084): mitogen-activated protein kinase 9 [K04440; EC 2.7.11.24]
MAPK8 (105486663): mitogen-activated protein kinase 8 isoform X1 [K04440; EC 2.7.11.24]
MAPK14 (105474512): mitogen-activated protein kinase 14 isoform X1 [K04441; EC 2.7.11.24]
MAPK13 (105474514): mitogen-activated protein kinase 13 isoform X1 [K04441; EC 2.7.11.24]
MAPK11 (105489757): mitogen-activated protein kinase 11 [K04441; EC 2.7.11.24]
MAPK12 (105489758): mitogen-activated protein kinase 12 isoform X1 [K04441; EC 2.7.11.24]
ATF2 (105483203): cyclic AMP-dependent transcription factor ATF-2 isoform X1 [K04450]
DDIT3 (105474105): DNA damage-inducible transcript 3 [K04452]
IL1B (105471787): interleukin-1 beta [K04519]
SOD1 (105472735): superoxide dismutase [Cu-Zn] [K04565; EC 1.15.1.1]
105492774: LOW QUALITY PROTEIN: superoxide dismutase [Cu-Zn]-like [K04565; EC 1.15.1.1]
105493692: LOW QUALITY PROTEIN: caspase-12 [K04741; EC 3.4.22.-]
CACNA1B (105472007): voltage-dependent calcium channel N type alpha-1B [K04849]
CACNA1C (105484109): voltage-dependent L-type calcium channel subunit alpha-1C isoform X2 [K04850]
CACNA1D (105480573): voltage-dependent L-type calcium channel subunit alpha-1D isoform X1 [K04851]
CACNA1F (105493928): voltage-dependent L-type calcium channel subunit alpha-1F isoform X2 [K04853]
CACNA1S (105484707): voltage-dependent L-type calcium channel subunit alpha-1S [K04857]
ITPR1 (105477623): inositol 1,4,5-trisphosphate receptor type 1 isoform X1 [K04958]
ITPR2 (105492154): inositol 1,4,5-trisphosphate receptor type 2 isoform X1 [K04959]
ITPR3 (105474470): inositol 1,4,5-trisphosphate receptor type 3 [K04960]
RYR1 (105495636): LOW QUALITY PROTEIN: ryanodine receptor 1 [K04961]
RYR2 (105474624): ryanodine receptor 2 [K04962]
RYR3 (105463656): ryanodine receptor 3 isoform X1 [K04963]
GRIN1 (105471967): glutamate receptor ionotropic, NMDA 1 isoform X1 [K05208]
GRIN2A (105467787): glutamate receptor ionotropic, NMDA 2A isoform X1 [K05209]
GRIN2B (105481967): glutamate receptor ionotropic, NMDA 2B isoform X1 [K05210]
GRIN2C (105469137): glutamate receptor ionotropic, NMDA 2C isoform X2 [K05211]
GRIN2D (105478638): glutamate receptor ionotropic, NMDA 2D [K05212]
GRIN3A (105480993): glutamate receptor ionotropic, NMDA 3A isoform X1 [K05213]
GRIN3B (105487302): glutamate receptor ionotropic, NMDA 3B [K05214]
IL6 (105475680): interleukin-6 isoform X1 [K05405]
PRNP (105481568): major prion protein [K05634]
LAMC1 (105484563): laminin subunit gamma-1 isoform X1 [K05635]
FYN (105492092): tyrosine-protein kinase Fyn isoform X1 [K05703; EC 2.7.10.2]
VDAC1 (105467147): voltage-dependent anion-selective channel protein 1 [K05862]
SLC25A4 (105466570): ADP/ATP translocase 1 [K05863]
SLC25A5 (105468552): LOW QUALITY PROTEIN: ADP/ATP translocase 2 [K05863]
SLC25A6 (105478053): ADP/ATP translocase 3 [K05863]
SLC25A31 (105486103): ADP/ATP translocase 4 [K05863]
CREB1 (105468005): cyclic AMP-responsive element-binding protein 1 isoform X1 [K05870]
PRKCD (105480568): protein kinase C delta type [K06068; EC 2.7.11.13]
PPP3R1 (105465186): calcineurin subunit B type 1 isoform X1 [K06268]
PPP3R2 (105480992): calcineurin subunit B type 2 [K06268]
CAV1 (105475632): caveolin-1 isoform X1 [K06278]
NCAM1 (105493592): neural cell adhesion molecule 1 isoform X1 [K06491]
NCAM2 (105498550): neural cell adhesion molecule 2 isoform X1 [K06491]
ADRM1 (105470535): 26S proteasome regulatory subunit N13 [K06691]
PSMD9 (105494463): 26S proteasome regulatory subunit N4 [K06693]
105465824: tubulin alpha-3 chain isoform X1 [K07374]
TUBA3E (105466253): tubulin alpha-3E chain [K07374]
TUBA8 (105480744): tubulin alpha-8 chain isoform X1 [K07374]
105481257: tubulin alpha-4A chain isoform X1 [K07374]
TUBA1C (105492881): tubulin alpha-1C chain [K07374]
105492882: tubulin alpha-1A chain [K07374]
105492883: tubulin alpha-1A chain [K07374]
TUBAL3 (105494385): tubulin alpha chain-like 3 [K07374]
105466775: tubulin beta-8 chain-like [K07375]
TUBB1 (105470573): tubulin beta-1 chain [K07375]
TUBB4B (105471982): tubulin beta-4B chain [K07375]
105472008: LOW QUALITY PROTEIN: tubulin beta-8 chain-like [K07375]
TUBB6 (105478920): tubulin beta-6 chain isoform X1 [K07375]
TUBB4A (105484639): tubulin beta-4A chain [K07375]
105487325: tubulin beta-2B chain [K07375]
105487326: tubulin beta chain-like [K07375]
TUBB (105498618): tubulin beta chain [K07375]
RAC2 (105464493): ras-related C3 botulinum toxin substrate 2 [K07860]
CYBA (105488833): cytochrome b-245, alpha polypeptide [K08009]
NCF2 (105484568): neutrophil cytosol factor 2 [K08010]
NCF1 (105466359): neutrophil cytosol factor 1 [K08011]
NCF4 (105464509): neutrophil cytosol factor 4 isoform X1 [K08012]
CYCS (105475711): cytochrome c [K08738]
105477037: cytochrome c [K08738]
105477715: cytochrome c [K08738]
105485043: cytochrome c [K08738]
105486922: cytochrome c [K08738]
105487609: cytochrome c [K08738]
105491771: cytochrome c [K08738]
105495023: cytochrome c [K08738]
105495842: cytochrome c [K08738]
105497820: cytochrome c [K08738]
112428088: cytochrome c [K08738]
EIF2AK3 (105496025): eukaryotic translation initiation factor 2-alpha kinase 3 [K08860; EC 2.7.11.1]
CREB5 (105475779): cyclic AMP-responsive element-binding protein 5 isoform X1 [K09047]
CREB3L2 (105471318): cyclic AMP-responsive element-binding protein 3-like protein 2 isoform X1 [K09048]
CREB3L1 (105471659): cyclic AMP-responsive element-binding protein 3-like protein 1 isoform X3 [K09048]
CREB3 (105485736): cyclic AMP-responsive element-binding protein 3 [K09048]
CREB3L3 (105487183): cyclic AMP-responsive element-binding protein 3-like protein 3 [K09048]
CREB3L4 (105497957): cyclic AMP-responsive element-binding protein 3-like protein 4 isoform X1 [K09048]
ATF6B (105497591): cyclic AMP-dependent transcription factor ATF-6 beta isoform X1 [K09049]
EGR1 (105467076): early growth response protein 1 [K09203]
HSPA5 (105463920): endoplasmic reticulum chaperone BiP [K09490; EC 5.6.1.10]
STIP1 (105469815): stress-induced-phosphoprotein 1 [K09553]
PPIF (105465954): peptidyl-prolyl cis-trans isomerase F, mitochondrial isoform X2 [K09565; EC 5.2.1.8]
KIF5A (105474097): kinesin heavy chain [K10396; EC 5.6.1.3]
KIF5B (105479932): kinesin-1 heavy chain [K10396; EC 5.6.1.3]
KIF5C (105492692): kinesin heavy chain [K10396; EC 5.6.1.3]
KLC2 (105469620): kinesin light chain 2 [K10407]
KLC3 (105478544): kinesin light chain 3 isoform X2 [K10407]
KLC4 (105489591): kinesin light chain 4 isoform X1 [K10407]
KLC1 (105489821): kinesin light chain 1 isoform X1 [K10407]
SEM1 (105475548): 26S proteasome complex subunit SEM1 isoform X1 [K10881]
NDUFB11 (105463793): NADH dehydrogenase [ubiquinone] 1 beta subcomplex subunit 11, mitochondrial [K11351]
105483680: NADH dehydrogenase (ubiquinone) 1 beta subcomplex subunit 11 [K11351]
NDUFA12 (105483684): NADH dehydrogenase [ubiquinone] 1 alpha subcomplex subunit 12 [K11352]
NDUFA13 (105497621): NADH dehydrogenase [ubiquinone] 1 alpha subcomplex subunit 13 [K11353]
CCL5 (105485120): C-C motif chemokine 5 [K12499]
CAV2 (105475647): caveolin-2 isoform X1 [K12958]
CAV3 (105477644): caveolin-3 [K12959]
VDAC2 (105465993): voltage-dependent anion-selective channel protein 2 [K15040]
VDAC3 (105476522): voltage-dependent anion-selective channel protein 3 isoform X1 [K15041]
MCU (105466039): calcium uniporter protein, mitochondrial isoform X1 [K20858]
CYBB (105463247): NADPH oxidase 2 [K21421; EC 1.-.-.-]
